One subsystem of EMBL GEMs Methylobacter tundripaludum SV96, a genome-scale metabolic model of Methylobacter tundripaludum SV96: 8 reactions and 17 genes.
The model file names no subsystems; reactions are grouped by the subsystem or pathway that their identifiers have in BiGG, VMH, KEGG or MetaCyc, so a group may be only a fragment of its pathway.

reaction | equation | compartment | EC | gene rule | PMID
Agmatine deaminase | Agmatine + H2O -> H+ + Ammonium + N-Carbamoylputrescine | cytosol | 3.5.3.12 | WP_006889384.1 | -
N-carbamoylputrescine amidohydrolase | 2 H+ + 2 H2O + N-Carbamoylputrescine -> Bicarbonate + Ammonium + Putrescine | cytosol | - | WP_006889380.1 | -
GLYCL 2 | CO2 + 5,10-Methylenetetrahydrofolate + NADH + Ammonium -> Glycine + NAD+ + 5,6,7,8-Tetrahydrofolate | cytosol | 2.1.2.10 | WP_006892887.1 | -
Carboxylic acid dissociation | CO2 + H2O <-> Carbonic acid | cytosol | - | WP_006891120.1 or WP_006893903.1 | -
Ferredoxin-nitrate reductase | 2 H+ + Nitrate + 2 Reduced ferredoxin -> H2O + Nitrite + 2 Oxidized ferredoxin | cytosol | 1.7.7.2 | WP_006890337.1 | -
NADH:flavorubredoxin oxidoreductase | H+ + NADH + 2 Nitric oxide -> H2O + Nitrous oxide + NAD+ | cytosol | 1.7.1.14 | (WP_006889802.1 and WP_006892579.1) or (WP_006890921.1 and WP_006892579.1) | -
Nitrous oxide reductase (nadh) | H+ + Nitrous oxide + NADH -> H2O + NAD+ + Nitrogen | cytosol | 1.7.99.6 | WP_006891196.1 | -
Nitrogenase | 16 ATP + 16 H2O + 4 Ferredoxin (reduced form 4:2) + Nitrogen -> 16 ADP + 6 H+ + H2 + 2 Ammonium + 16 Phosphate + 4 Ferredoxin (oxidized form 4:2) | cytosol | - | WP_006892491.1 and WP_006892492.1 and WP_006892493.1 and WP_006892496.1 and WP_006892508.1 and WP_006892512.1 and WP_006892576.1 | -

Genes: WP_006889384.1, WP_006889380.1, WP_006892887.1, WP_006891120.1, WP_006893903.1, WP_006891196.1, WP_006890337.1, WP_006889802.1, WP_006892579.1, WP_006890921.1, WP_006892491.1, WP_006892492.1, WP_006892493.1, WP_006892496.1, WP_006892508.1, WP_006892512.1, WP_006892576.1

Subsystem: Nitrogen metabolism